A KEGG organism pathway
Organism: Neptunomonas japonica (Prokaryotes > Bacteria > other Gammaproteobacteria > Neptunomonas)
Genes are placed on KEGG's reference pathway by orthology. The organism may not use every step.
Only part of this genome's gene assignments is listed here.

Interactions and regulation (reference wiring, genes placed by orthology):
Key: -> activation, -| inhibition, => induced expression, =| repressed expression, --- binding, -+- dissociation, ..> indirect effect, -/- lost interaction, ... state change.
luxS is linked to luxP via AI-2
glrK -> glrR (phosphorylation)
glrR =| uvrY (indirect effect)
luxS is linked to R-THMF (relation type not given)

Genes:
ribA (NEJAP_0399): GTP cyclohydrolase II [K01497; EC 3.5.4.25]
NEJAP_1665: 3-deoxy-7-phosphoheptulonate synthase [K01626; EC 2.5.1.54]
NEJAP_2687: 3-deoxy-7-phosphoheptulonate synthase [K01626; EC 2.5.1.54]
trpE (NEJAP_0527): anthranilate synthase component I [K01657; EC 4.1.3.27]
NEJAP_0528: anthranilate synthase component II [K01658; EC 4.1.3.27]
NEJAP_0839: anthranilate synthase component II [K01658; EC 4.1.3.27]
NEJAP_1128: long-chain acyl-CoA synthetase [K01897; EC 6.2.1.3]
NEJAP_3191: long-chain acyl-CoA synthetase [K01897; EC 6.2.1.3]
NEJAP_1696: branched-chain amino acid transport system ATP-binding protein [K01995]
livF (NEJAP_3210): branched-chain amino acid transport system ATP-binding protein [K01996]
NEJAP_3207: branched-chain amino acid transport system permease protein [K01997]
NEJAP_1700: branched-chain amino acid transport system permease protein [K01998]
NEJAP_3208: branched-chain amino acid transport system permease protein [K01998]
NEJAP_0439: spermidine/putrescine transport system permease protein [K02054]
secA (NEJAP_0966): preprotein translocase subunit SecA [K03070; EC 7.4.2.8]
secB (NEJAP_3318): preprotein translocase subunit SecB [K03071]
secE (NEJAP_3428): preprotein translocase subunit SecE [K03073]
secG (NEJAP_3619): preprotein translocase subunit SecG [K03075]
secY (NEJAP_3395): preprotein translocase subunit SecY [K03076]
ffh (NEJAP_0477): signal recognition particle subunit SRP54 [K03106; EC 3.6.5.4]
ftsY (NEJAP_1502): fused signal recognition particle receptor [K03110]
yajC (NEJAP_3239): preprotein translocase subunit YajC [K03210]
yidC (NEJAP_3716): YidC/Oxa1 family membrane protein insertase [K03217]
hfq (NEJAP_3053): host factor-I protein [K03666]
NEJAP_1320: phenazine biosynthesis protein PhzF [K06998; EC 5.3.3.17]
luxS (NEJAP_2371): S-ribosylhomocysteine lyase [K07173; EC 4.4.1.21]
glrK (NEJAP_2588): two-component system, NtrC family, sensor histidine kinase GlrK [K07711; EC 2.7.13.3]
glrR (NEJAP_2590): two-component system, NtrC family, response regulator GlrR [K07715]
zur (NEJAP_0055): Fur family transcriptional regulator, zinc uptake regulator [K09823]
luxP (NEJAP_2622): autoinducer 2-binding periplasmic protein LuxP [K10910]
ribD (NEJAP_0388): diaminohydroxyphosphoribosylaminopyrimidine deaminase/5-amino-6-(5-phosphoribosylamino)uracil reductase [K11752; EC 3.5.4.26, 1.1.1.193]
uvrY (NEJAP_1973): two-component system, NarL family, response regulator FusR [K20264]

Name of this pathway: Quorum sensing - Neptunomonas japonica
KEGG pathway njp02024
Class: Cellular Processes > Cellular community - prokaryotes
